Organism: Aspergillus pseudotamarii. Proteins placed by automatic annotation (unreviewed entries).

Sub-pathway: L-glutamate 5-semialdehyde from L-glutamate
Step 2 of 2: glutamate-5-semialdehyde dehydrogenase (EC 1.2.1.41). Genes: BDV38DRAFT_264530 (A0A5N6SBV0)
  L-glutamate 5-semialdehyde + phosphate + NADP(+) = L-glutamyl 5-phosphate + NADPH + H(+) [RHEA:19541]

Sub-pathway: L-glutamate 5-semialdehyde from L-ornithine
Step 1 of 1: ornithine aminotransferase (EC 2.6.1.13). Genes: BDV38DRAFT_295833 (A0A5N6SGX1)
  a 2-oxocarboxylate + L-ornithine = L-glutamate 5-semialdehyde + an L-alpha-amino acid [RHEA:13877]

Sub-pathway: L-proline from L-glutamate 5-semialdehyde
Step 1 of 1: pyrroline-5-carboxylate reductase (EC 1.5.1.2). Genes: BDV38DRAFT_294910 (A0A5N6SK81), BDV38DRAFT_239834 (A0A5N6T2J3)
  L-proline + NADP(+) = (S)-1-pyrroline-5-carboxylate + NADPH + 2 H(+) [RHEA:14109]

Pathway: L-proline biosynthesis (amino-acid biosynthesis) in Aspergillus pseudotamarii.
